# DCAR_010924 targets

Organism: Daucus carota
Source: PlantRegMap
Method: promoter scan with the factor's binding motif, no further support

Genes with the motif in their promoter (307):
DCAR_030489, DCAR_009862, DCAR_015213, DCAR_008254, DCAR_024321, DCAR_030266, DCAR_024462, DCAR_003820, DCAR_029129, DCAR_010670, DCAR_031004, DCAR_032261, DCAR_023362, DCAR_026113, DCAR_022092, DCAR_010720, DCAR_000631, DCAR_031401, DCAR_011774, DCAR_026569, DCAR_029797, DCAR_025080, DCAR_007969, DCAR_019776, DCAR_024610,
DCAR_004909, DCAR_002007, DCAR_028962, DCAR_027570, DCAR_005008, DCAR_019478, DCAR_006909, DCAR_020719, DCAR_028112, DCAR_002033, DCAR_027991, DCAR_029757, DCAR_012549, DCAR_011348, DCAR_022733, DCAR_003708, DCAR_019086, DCAR_020165, DCAR_000483, DCAR_032502, DCAR_011446, DCAR_028023, DCAR_007281, DCAR_025606, DCAR_008453,
DCAR_011681, DCAR_029120, DCAR_017095, DCAR_023021, DCAR_030434, DCAR_019821, DCAR_029784, DCAR_020269, DCAR_002144, DCAR_032546, DCAR_012251, DCAR_018379, DCAR_006977, DCAR_032530, DCAR_016245, DCAR_007187, DCAR_019643, DCAR_010008, DCAR_011315, DCAR_001331, DCAR_015083, DCAR_009398, DCAR_017783, DCAR_021745, DCAR_012918,
DCAR_001279, DCAR_020340, DCAR_019863, DCAR_023782, DCAR_014477, DCAR_006048, DCAR_003266, DCAR_013444, DCAR_019558, DCAR_026058, DCAR_005017, DCAR_015675, DCAR_031383, DCAR_021577, DCAR_010245, DCAR_028100, DCAR_030263, DCAR_015467, DCAR_006632, DCAR_011125, DCAR_011850, DCAR_031359, DCAR_019845, DCAR_031888, DCAR_002644,
DCAR_029099, DCAR_012398, DCAR_018868, DCAR_004543, DCAR_028742, DCAR_008350, DCAR_023824, DCAR_022262, DCAR_012532, DCAR_005186, DCAR_005703, DCAR_013736, DCAR_001523, DCAR_017298, DCAR_006249, DCAR_017458, DCAR_018289, DCAR_008609, DCAR_019495, DCAR_025539, DCAR_021761, DCAR_012812, DCAR_032457, DCAR_026216, DCAR_008662,
DCAR_025752, DCAR_032161, DCAR_009914, DCAR_012698, DCAR_008886, DCAR_010851, DCAR_030705, DCAR_011558, DCAR_010341, DCAR_015629, DCAR_020209, DCAR_002936, DCAR_012040, DCAR_029248, DCAR_003687, DCAR_029233, DCAR_031325, DCAR_008901, DCAR_021147, DCAR_019019, DCAR_005889, DCAR_029170, DCAR_020439, DCAR_015897, DCAR_012996,
DCAR_019561, DCAR_015243, DCAR_019500, DCAR_011647, DCAR_021677, DCAR_003076, DCAR_004313, DCAR_014864, DCAR_002660, DCAR_004067, DCAR_018165, DCAR_000757, DCAR_031818, DCAR_026759, DCAR_001277, DCAR_011648, DCAR_001078, DCAR_022624, DCAR_010470, DCAR_004984, DCAR_006744, DCAR_021549, DCAR_019315, DCAR_021222, DCAR_010201,
DCAR_025602, DCAR_006313, DCAR_027808, DCAR_015876, DCAR_011482, DCAR_019979, DCAR_012314, DCAR_023959, DCAR_025175, DCAR_014697, DCAR_002204, DCAR_023493, DCAR_009756, DCAR_013572, DCAR_011996, DCAR_022532, DCAR_010256, DCAR_005836, DCAR_027678, DCAR_018342, DCAR_031860, DCAR_017714, DCAR_003040, DCAR_024658, DCAR_007398,
DCAR_006872, DCAR_021208, DCAR_007675, DCAR_006943, DCAR_021109, DCAR_010458, DCAR_030665, DCAR_020074, DCAR_001281, DCAR_029658, DCAR_018787, DCAR_001268, DCAR_029227, DCAR_010871, DCAR_014360, DCAR_013815, DCAR_030268, DCAR_013439, DCAR_015132, DCAR_031490, DCAR_014182, DCAR_014952, DCAR_004535, DCAR_009932, DCAR_018186,
DCAR_007402, DCAR_016105, DCAR_025416, DCAR_023569, DCAR_019102, DCAR_004033, DCAR_025468, DCAR_024431, DCAR_029089, DCAR_001278, DCAR_017380, DCAR_023117, DCAR_031841, DCAR_001772, DCAR_009864, DCAR_014782, DCAR_006428, DCAR_002950, DCAR_024439, DCAR_001850, DCAR_000946, DCAR_029931, DCAR_022979, DCAR_000227, DCAR_012383,
DCAR_002919, DCAR_000454, DCAR_029140, DCAR_011997, DCAR_025639, DCAR_004491, DCAR_009285, DCAR_007177, DCAR_021366, DCAR_018251, DCAR_007240, DCAR_006878, DCAR_012470, DCAR_003122, DCAR_023797, DCAR_002848, DCAR_030476, DCAR_023487, DCAR_012472, DCAR_021672, DCAR_010520, DCAR_008771, DCAR_025380, DCAR_007012, DCAR_009781,
DCAR_004437, DCAR_017670, DCAR_018716, DCAR_006671, DCAR_004438, DCAR_020556, DCAR_030550, DCAR_001630, DCAR_014835, DCAR_006655, DCAR_008961, DCAR_014625, DCAR_025799, DCAR_023889, DCAR_013436, DCAR_029820, DCAR_030478, DCAR_022896, DCAR_005446, DCAR_019862, DCAR_016914, DCAR_030269, DCAR_025721, DCAR_023967, DCAR_021427,
DCAR_010346, DCAR_023929, DCAR_016837, DCAR_002036, DCAR_029314, DCAR_003396, DCAR_007753
